MapMan bin: Protein modification > phosphorylation > protein serine/threonine phosphatase superfamily > PPM/PP2C Mn/Mg-dependent phosphatase families > clade F phosphatase
Species: Pisum sativum
Database: MapMan bin assignment (PLAZA 5.0)
Identifier: 18.4.25.2.6
Parent bin: Protein modification > phosphorylation > protein serine/threonine phosphatase superfamily > PPM/PP2C Mn/Mg-dependent phosphatase families

Genes assigned to this bin (9):
Psat5g034840, Psat7g093760, Psat5g242080, Psat6g238000, Psat1g216520, Psat4g139800, Psat7g099120, Psat6g025600, Psat2g071400
